Coenzyme F0 biosynthesis in Microbacterium ginsengisoli

Class: Cofactor biosynthesis. Proteins placed by automatic annotation (unreviewed entries).

Member: 7,8-didemethyl-8-hydroxy-5-deazariboflavin synthase (EC 4.3.1.32). Genes: mqnE (RR49_01530, A0A0F0LW34)
  5-amino-5-(4-hydroxybenzyl)-6-(D-ribitylimino)-5,6-dihydrouracil + S-adenosyl-L-methionine = 7,8-didemethyl-8-hydroxy-5-deazariboflavin + 5'-deoxyadenosine + L-methionine + NH4(+) + H(+) [RHEA:55204]
